Organism: Ceratophyllum demersum
Source: MapMan bin assignment (PLAZA 5.0)

Genes assigned to this bin (1):
- CDE04G0193

MapMan bin: External stimuli response > pathogen > defense mechanisms > systemic acquired resistance (SAR) > regulatory protein (NPR1)
Identifier: 26.9.3.1.1
Parent bin: External stimuli response > pathogen > defense mechanisms > systemic acquired resistance (SAR)
